Pyridoxal 5'-phosphate salvage in Epilithonimonas hominis

Class: Cofactor metabolism. Proteins placed by automatic annotation (unreviewed entries).

Sub-pathway: pyridoxal 5'-phosphate from pyridoxine 5'-phosphate
Step 1 of 1: pyridoxal 5'-phosphate synthase (EC 1.4.3.5). Genes: pdxH (SAMN05421793_13916, A0A1H6L964)
  pyridoxine 5'-phosphate + O2 = pyridoxal 5'-phosphate + H2O2 [RHEA:15149]
  pyridoxamine 5'-phosphate + O2 + H2O = pyridoxal 5'-phosphate + H2O2 + NH4(+) [RHEA:15817]
